Alanine and Aspartate Metabolism in Niabella aurantiaca DSM 17617
Subsystem of EMBL GEMs Niabella aurantiaca DSM 17617, a genome-scale metabolic model of Niabella aurantiaca DSM 17617. It holds 7 reactions and 11 genes.
The model file names no subsystems; reactions are grouped by the subsystem or pathway that their identifiers have in BiGG, VMH, KEGG or MetaCyc, so a group may be only a fragment of its pathway.

1. Alanine racemase (ALAR), EC 5.1.1.1
   L-Alanine ⇌ D-Alanine  (cytosol)
   Genes: WP_018630394.1

2. L-alanine transaminase (ALATA_L), EC 2.6.1.2
   2-Oxoglutarate + L-Alanine ⇌ L-Glutamate + Pyruvate  (cytosol)
   Genes: WP_018626350.1 or WP_026310037.1

3. Aspartate transaminase (ASPTA), EC 2.6.1.1
   2-Oxoglutarate + L-Aspartate ⇌ L-Glutamate + Oxaloacetate  (cytosol)
   Genes: WP_018625816.1 or WP_018626350.1 or WP_018629722.1 or WP_026309629.1 or WP_026310037.1

4. L-asparaginase (ASNNpp), EC 3.5.1.38
   L-Asparagine + H2O → L-Aspartate + Ammonium  (periplasm)
   Genes: WP_018628308.1

5. L-asparaginase (ASNN), EC 3.5.1.38
   L-Asparagine + H2O → L-Aspartate + Ammonium  (cytosol)
   Genes: WP_018628308.1 or WP_018630402.1 or WP_083927660.1

6. Asparagine synthase (glutamine-hydrolysing) (ASNS1), EC 6.3.5.4
   L-Aspartate + ATP + L-Glutamine + H2O → AMP + L-Asparagine + L-Glutamate + H+ + Diphosphate  (cytosol)
   Genes: WP_018630772.1

7. L-aspartate oxidase (ASPO1), EC 1.4.3.2
   L-Aspartate + H2O + O2 → Hydrogen peroxide + Ammonium + Oxaloacetate  (cytosol)
   Genes: WP_018627259.1

Genes: WP_018630394.1, WP_018626350.1, WP_026310037.1, WP_018628308.1, WP_018630402.1, WP_083927660.1, WP_018630772.1, WP_018627259.1, WP_018625816.1, WP_018629722.1, WP_026309629.1